# signalling > receptor kinases > leucine rich repeat VIII > type 2;signalling > receptor kinases

Organism: Chlamydomonas reinhardtii
Source: MapMan bin assignment (MapMan 3, JGI v5.5)

signalling > receptor kinases > leucine rich repeat VIII > type 2;signalling > receptor kinases > wheat LRK10 like;protein (1):
CHLRE_07g340250v5

signalling > receptor kinases > leucine rich repeat VIII > type 2;signalling > receptor kinases > wheat LRK10 like;signalling (1):
- CHLRE_02g087850v5 (uncharacterized protein)

signalling > receptor kinases > leucine rich repeat VIII > type 2;signalling > receptor kinases > leucine rich repeat XI;hormone metabolism (1):
- CHLRE_04g227600v5 (uncharacterized protein)

Parent bin: signalling > receptor kinases > leucine rich repeat VIII > type 2;signalling
Child terms with annotated genes: signalling > receptor kinases > leucine rich repeat VIII > type 2;signalling > receptor kinases > wheat LRK10 like;protein (1); signalling > receptor kinases > leucine rich repeat VIII > type 2;signalling > receptor kinases > wheat LRK10 like;signalling (1); signalling > receptor kinases > leucine rich repeat VIII > type 2;signalling > receptor kinases > leucine rich repeat XI;hormone metabolism (1)
